MapMan bin: Lipid metabolism > lipid trafficking > endoplasmic reticulum-plastid lipid transfer
Species: Davidia involucrata
Database: MapMan bin assignment (PLAZA 5.0)
Identifier: 5.8.2
Parent bin: Lipid metabolism > lipid trafficking
Child terms with annotated genes: Lipid metabolism > lipid trafficking > endoplasmic reticulum-plastid lipid transfer > phospholipid transverse translocation (25); Lipid metabolism > lipid trafficking > endoplasmic reticulum-plastid lipid transfer > TGD lipid importer complex (5); Lipid metabolism > lipid trafficking > endoplasmic reticulum-plastid lipid transfer > lipid trafficking cofactor (TGD4) (1); Lipid metabolism > lipid trafficking > endoplasmic reticulum-plastid lipid transfer > lipid trafficking cofactor (TGD5) (1); Lipid metabolism > lipid trafficking > endoplasmic reticulum-plastid lipid transfer > long-chain acyl-CoA synthetase (LACS9) (3)

Lipid metabolism > lipid trafficking > endoplasmic reticulum-plastid lipid transfer > phospholipid transverse translocation (25):
Dinv00507, Dinv02916, Dinv04013, Dinv04805, Dinv06070, Dinv06072, Dinv06872, Dinv06874, Dinv16544, Dinv16545, Dinv16970, Dinv17267, Dinv19574, Dinv23910, Dinv24590, Dinv24937, Dinv25352, Dinv27421, Dinv28247, Dinv31147, Dinv33483, Dinv35073, Dinv37895, Dinv38605, Dinv42462

Lipid metabolism > lipid trafficking > endoplasmic reticulum-plastid lipid transfer > TGD lipid importer complex (5):
Dinv04347, Dinv29117, Dinv17874, Dinv27163, Dinv21066

Lipid metabolism > lipid trafficking > endoplasmic reticulum-plastid lipid transfer > lipid trafficking cofactor (TGD4) (1):
Dinv44022

Lipid metabolism > lipid trafficking > endoplasmic reticulum-plastid lipid transfer > lipid trafficking cofactor (TGD5) (1):
- Dinv44983

Lipid metabolism > lipid trafficking > endoplasmic reticulum-plastid lipid transfer > long-chain acyl-CoA synthetase (LACS9) (3):
- Dinv07223
- Dinv21314
- Dinv27318
